One subsystem of EMBL GEMs Atopococcus tabaci DSM 17538, a genome-scale metabolic model of Atopococcus tabaci DSM 17538: 37 reactions and 6 genes.
The model file names no subsystems; reactions are grouped by the subsystem or pathway that their identifiers have in BiGG, VMH, KEGG or MetaCyc, so a group may be only a fragment of its pathway.

- Butanoyl-CoA + Flavin adenine dinucleotide oxidized ⇌ Crotonoyl-CoA + Flavin adenine dinucleotide reduced in the cytosol. Acyl-CoA dehydrogenase (butanoyl-CoA) (EC 1.3.99.3), no gene assigned.
- (S)-3-Hydroxybutanoyl-CoA ⇌ Crotonoyl-CoA + H2O in the cytosol. 3-hydroxyacyl-CoA dehydratase (3-hydroxybutanoyl-CoA) (EC 4.2.1.55), no gene assigned.
- Flavin adenine dinucleotide oxidized + Hexanoyl-CoA (n-C6:0CoA) ⇌ Flavin adenine dinucleotide reduced + Trans-Hex-2-enoyl-CoA in the cytosol. Acyl-CoA dehydrogenase (hexanoyl-CoA) (EC 1.3.99.3), no gene assigned.
- (S)-3-Hydroxyhexanoyl-CoA ⇌ H2O + Trans-Hex-2-enoyl-CoA in the cytosol. 3-hydroxyacyl-CoA dehydratase (3-hydroxyhexanoyl-CoA) (EC 4.2.1.74), no gene assigned.
- Flavin adenine dinucleotide oxidized + Tetradecanoyl-CoA (n-C14:0CoA) ⇌ Flavin adenine dinucleotide reduced + Trans-Tetradec-2-enoyl-CoA in the cytosol. Acyl-CoA dehydrogenase (tetradecanoyl-CoA) (EC 1.3.99.3), no gene assigned.
- Tetradecenoyl-CoA (n-C14:1CoA) ⇌ Trans-Tetradec-2-enoyl-CoA in the cytosol. 3-cis-2-trans-enoyl-CoA isomerase (EC 5.3.3.8), encoded by WP_028274480.1.
- Flavin adenine dinucleotide oxidized + Stearoyl-CoA (n-C18:0CoA) ⇌ Flavin adenine dinucleotide reduced + Trans-Octadec-2-enoyl-CoA in the cytosol. Acyl-CoA dehydrogenase (octadecanoyl-CoA), no gene assigned.
- Octadecenoyl-CoA (n-C18:1CoA) ⇌ Trans-Octadec-2-enoyl-CoA in the cytosol. 3-cis-2-trans-enoyl-CoA isomerase (EC 5.3.3.8), encoded by WP_028274480.1.
- (S)-3-Hydroxyoctadecanoyl-CoA ⇌ H2O + Trans-Octadec-2-enoyl-CoA in the cytosol. 3-hydroxyacyl-CoA dehydratase (3-hydroxyoctadecanoyl-CoA) (EC 4.2.1.134), no gene assigned.
- Hexadecenoyl-CoA (n-C16:1CoA) ⇌ Trans-Hexadec-2-enoyl-CoA in the cytosol. 3-cis-2-trans-enoyl-CoA isomerase (EC 5.3.3.8), encoded by WP_028274480.1.
- Flavin adenine dinucleotide oxidized + Palmitoyl-CoA (n-C16:0CoA) ⇌ Flavin adenine dinucleotide reduced + Trans-Hexadec-2-enoyl-CoA in the cytosol. Acyl-CoA dehydrogenase (hexadecanoyl-CoA) (EC 1.3.99.3), no gene assigned.
- (S)-3-Hydroxyhexadecanoyl-CoA ⇌ H2O + Trans-Hexadec-2-enoyl-CoA in the cytosol. 3-hydroxyacyl-CoA dehydratase (3-hydroxyhexadecanoyl-CoA) (EC 4.2.1.74), no gene assigned.
- (S)-3-Hydroxybutanoyl-CoA + Nicotinamide adenine dinucleotide → Acetoacetyl-CoA + H+ + Nicotinamide adenine dinucleotide - reduced in the cytosol. 3-hydroxyacyl-CoA dehydrogenase (acetoacetyl-CoA) (EC 1.1.1.35), encoded by WP_028274480.1.
- 2 Acetyl-CoA ⇌ Acetoacetyl-CoA + Coenzyme A in the cytosol. Acetyl-CoA C-acetyltransferase (EC 2.3.1.9), encoded by WP_028273396.1.
- (S)-3-Hydroxyhexanoyl-CoA + Nicotinamide adenine dinucleotide → 3-Oxohexanoyl-CoA + H+ + Nicotinamide adenine dinucleotide - reduced in the cytosol. 3-hydroxyacyl-CoA dehydrogenase (3-oxohexanoyl-CoA) (EC 1.1.1.35), encoded by WP_028274480.1.
- Acetyl-CoA + Butanoyl-CoA ⇌ 3-Oxohexanoyl-CoA + Coenzyme A in the cytosol. Acetyl-CoA C-acyltransferase (butanoyl-CoA) (r) (EC 2.3.1.9), encoded by WP_028273396.1.
- (S)-3-Hydroxydodecanoyl-CoA + Nicotinamide adenine dinucleotide → 3-Oxododecanoyl-CoA + H+ + Nicotinamide adenine dinucleotide - reduced in the cytosol. 3-hydroxyacyl-CoA dehydrogenase (3-oxododecanoyl-CoA) (EC 1.1.1.35), encoded by WP_028274480.1.
- 3-Oxododecanoyl-CoA + Coenzyme A → Acetyl-CoA + Decanoyl-CoA (n-C10:0CoA) in the cytosol. Acetyl-CoA C-acyltransferase (decanoyl-CoA) (r) (EC 2.3.1.9), encoded by WP_028273396.1.
- Acetyl-CoA + Hexanoyl-CoA (n-C6:0CoA) ⇌ 3-Oxooctanoyl-CoA + Coenzyme A in the cytosol. Acetyl-CoA C-acyltransferase (hexanoyl-CoA) (r) (EC 2.3.1.9), encoded by WP_028273396.1.
- 3-Oxooctanoyl-CoA + H+ + Nicotinamide adenine dinucleotide - reduced ⇌ (S)-3-Hydroxyoctanoyl-CoA + Nicotinamide adenine dinucleotide in the cytosol. 3-hydroxyacyl-CoA dehydrogenase (3-oxooctanoyl-CoA) (EC 1.1.1.35), no gene assigned.
- (S)-3-Hydroxyoctanoyl-CoA + Nicotinamide adenine dinucleotide → 3-Oxooctanoyl-CoA + H+ + Nicotinamide adenine dinucleotide - reduced in the cytosol. 3-hydroxyacyl-CoA dehydrogenase (3-oxooctanoyl-CoA) (EC 1.1.1.35), encoded by WP_028274480.1.
- Acetyl-CoA + Octanoyl-CoA (n-C8:0CoA) ⇌ 3-Oxodecanoyl-CoA + Coenzyme A in the cytosol. Acetyl-CoA C-acyltransferase (octanoyl-CoA) (r) (EC 2.3.1.9), encoded by WP_028273396.1.
- 3-Oxodecanoyl-CoA + H+ + Nicotinamide adenine dinucleotide - reduced ⇌ (S)-3-Hydroxydecanoyl-CoA + Nicotinamide adenine dinucleotide in the cytosol. 3-hydroxyacyl-CoA dehydrogenase (3-oxodecanoyl-CoA) (EC 1.1.1.35), no gene assigned.
- (S)-3-Hydroxydecanoyl-CoA + Nicotinamide adenine dinucleotide → 3-Oxodecanoyl-CoA + H+ + Nicotinamide adenine dinucleotide - reduced in the cytosol. 3-hydroxyacyl-CoA dehydrogenase (3-oxodecanoyl-CoA) (EC 1.1.1.35), encoded by WP_028274480.1.
- Acetyl-CoA + Dodecanoyl-CoA (n-C12:0CoA) ⇌ 3-Oxotetradecanoyl-CoA + Coenzyme A in the cytosol. Acetyl-CoA C-acyltransferase (dodecanoyl-CoA) (r) (EC 2.3.1.9), encoded by WP_028273396.1.
- 3-Oxotetradecanoyl-CoA + H+ + Nicotinamide adenine dinucleotide - reduced ⇌ (S)-3-Hydroxytetradecanoyl-CoA + Nicotinamide adenine dinucleotide in the cytosol. 3-hydroxyacyl-CoA dehydrogenase (3-oxotetradecanoyl-CoA) (EC 1.1.1.35), no gene assigned.
- (S)-3-Hydroxytetradecanoyl-CoA + Nicotinamide adenine dinucleotide → 3-Oxotetradecanoyl-CoA + H+ + Nicotinamide adenine dinucleotide - reduced in the cytosol. 3-hydroxyacyl-CoA dehydrogenase (3-oxotetradecanoyl-CoA) (EC 1.1.1.35), encoded by WP_028274480.1.
- Acetyl-CoA + Tetradecanoyl-CoA (n-C14:0CoA) ⇌ 3-Oxohexadecanoyl-CoA + Coenzyme A in the cytosol. Acetyl-CoA C-acyltransferase (tetradecanoyl-CoA) (r) (EC 2.3.1.9), encoded by WP_028273396.1.
- 3-Oxooctadecanoyl-CoA + Coenzyme A ⇌ Acetyl-CoA + Palmitoyl-CoA (n-C16:0CoA) in the cytosol. Acetyl-CoA acyltransferase (hexadecanoyl-CoA), (r), encoded by WP_028273396.1.
- Acetyl-CoA + ATP + Bicarbonate → ADP + H+ + Malonyl-CoA + Phosphate in the cytosol. Acetyl-CoA carboxylase (EC 6.4.1.2), no gene assigned.
- Acyl carrier protein + Malonyl-CoA ⇌ Coenzyme A + Malonyl-[acyl-carrier protein] in the cytosol. Malonyl-CoA-ACP transacylase (EC 2.3.1.86), encoded by WP_028273042.1 and WP_028274430.1.
- Acetyl-ACP + H+ + Malonyl-[acyl-carrier protein] → Acyl carrier protein + Acetoacetyl-ACP + CO2 in the cytosol. Beta-ketoacyl-ACP synthase (EC 2.3.1.86), encoded by WP_028274432.1.
- Acyl carrier protein + Acetyl-CoA ⇌ Acetyl-ACP + Coenzyme A in the cytosol. Acetyl-CoA ACP transacylase (EC 2.3.1.86), encoded by WP_028274432.1 or (WP_028273042.1 and WP_084172148.1).
- Acetyl-CoA + H+ + Malonyl-[acyl-carrier protein] → Acetoacetyl-ACP + CO2 + Coenzyme A in the cytosol. Beta-ketoacyl-ACP synthase (2) (EC 2.3.1.180), encoded by WP_028274432.1 or WP_084172148.1.
- H+ + Malonyl-[acyl-carrier protein] → Acetyl-ACP + CO2 in the cytosol. Malonyl-ACP decarboxylase (EC 4.1.1.87), encoded by WP_028274432.1.
- (S)-3-Hydroxyhexadecanoyl-CoA + Nicotinamide adenine dinucleotide → 3-Oxohexadecanoyl-CoA + H+ + Nicotinamide adenine dinucleotide - reduced in the cytosol. 3-hydroxyacyl-CoA dehydrogenase (3-oxohexadecanoyl-CoA) (EC 1.1.1.35), encoded by WP_028274480.1.
- (S)-3-Hydroxyoctadecanoyl-CoA + Nicotinamide adenine dinucleotide → 3-Oxooctadecanoyl-CoA + H+ + Nicotinamide adenine dinucleotide - reduced in the cytosol. 3-hydroxyacyl-CoA dehydrogenase (3-oxooctadecanoyl-CoA) (EC 1.1.1.35), encoded by WP_028274480.1.

Genes: WP_028273396.1, WP_028274432.1, WP_028273042.1, WP_084172148.1, WP_028274480.1, WP_028274430.1

Subsystem: Membrane Lipid Metabolism